Organism: Ananas comosus
Source: MapMan bin assignment (PLAZA 5.0)

Genes assigned to this bin (2):
- LOC109704280 (probable bifunctional riboflavin biosynthesis protein RIBA 1, chloroplastic)
- LOC109725833 (probable bifunctional riboflavin biosynthesis protein RIBA 1, chloroplastic)

MapMan bin: Coenzyme metabolism > FMN/FAD biosynthesis > bifunctional GTP cyclohydrolase II (RibA) and DHBP synthase (RibB)
Identifier: 7.10.3
Parent bin: Coenzyme metabolism > FMN/FAD biosynthesis
